EMBL GEMs Saccharomonospora saliphila YIM 90502: Membrane Metabolism
Organism: Saccharomonospora saliphila YIM 90502
10 reactions and 3 genes.
The model file names no subsystems; reactions are grouped by the subsystem or pathway that their identifiers have in BiGG, VMH, KEGG or MetaCyc, so a group may be only a fragment of its pathway.

1. FASm220
   3 H+ + (S)-Methylmalonyl-CoA + 2 NADPH + Arachidic acid → CO2 + CoA + H2O + 2 NADP+ + Methyl behenic acid  (cytosol)
   Genes: WP_019815654.1

2. FASm240
   3 H+ + (S)-Methylmalonyl-CoA + 2 NADPH + Methyl behenic acid → CO2 + CoA + H2O + 2 NADP+ + Dimethyl lignoceric acid  (cytosol)
   Genes: WP_019815654.1

3. FASm260
   3 H+ + (S)-Methylmalonyl-CoA + 2 NADPH + Dimethyl lignoceric acid → CO2 + CoA + H2O + 2 NADP+ + Tri-methyl hexacosanoate  (cytosol)
   Genes: WP_019815654.1

4. FASm280
   3 H+ + (S)-Methylmalonyl-CoA + 2 NADPH + Tri-methyl hexacosanoate → CO2 + CoA + H2O + 2 NADP+ + Tetra-methyl octacosanoate  (cytosol)
   Genes: WP_019815654.1

5. PDIMAS
   2 H+ + 2 Tetra-methyl octacosanoate + Phthiocerol A → 2 H2O + Phthiocerol dimycocerosate A (Mtb)  (cytosol)
   Genes: WP_019814298.1

6. ARACHTA
   Acyl carrier protein + Arachidyl coenzyme A ⇌ CoA + Eicosanoyl-ACP (n-C20:0)  (cytosol)

7. PREPTHS
   14 H+ + 2 Malonyl-CoA + 2 (S)-Methylmalonyl-CoA + 10 NADPH + Eicosanoyl-ACP (n-C20:0) → 2 CO2 + 4 CoA + 5 H2O + 10 NADP+ + Phthiocerol precursor bound ACP  (cytosol)

8. PREPHACPH
   H2O + Phthiocerol precursor bound ACP → Acyl carrier protein + H+ + Phthiocerol precursor  (cytosol)
   Genes: WP_019819317.1

9. PHTHDLS
   H+ + Phthiocerol precursor → CO2 + Phthiodolone  (cytosol)

10. PHTHS
   S-Adenosyl-L-methionine + NADPH + Phthiodolone → S-Adenosyl-L-homocysteine + NADP+ + Phthiocerol A  (cytosol)

Genes: WP_019815654.1, WP_019814298.1, WP_019819317.1